# Protein processing in endoplasmic reticulum - Jatrophihabitans telluris
KEGG pathway jtl04141
Organism: Jatrophihabitans telluris (Prokaryotes > Bacteria > Actinomycetota > Jatrophihabitans)
Derived from the reference map by orthology, which does not show that the pathway is active here.
Only part of this genome's gene assignments is listed here.
Class: Genetic Information Processing > Folding, sorting and degradation

Genes
  M6D93_12430: HSP20 family small heat-shock protein [K13993]
